Protoheme biosynthesis in Geodermatophilus amargosae

Class: Porphyrin-containing compound metabolism. Proteins placed by automatic annotation (unreviewed entries).

Member: coproporphyrinogen III oxidase (coproporphyrin-forming) (EC 1.3.3.15). Genes: SAMN05660657_04041 (A0A1I7C3L1)
  coproporphyrinogen III + 3 O2 = coproporphyrin III + 3 H2O2 [RHEA:43436]
Member: coproporphyrin ferrochelatase (EC 4.99.1.9). Genes: cpfC (SAMN05660657_01366, A0A1I6YR24)
  Fe-coproporphyrin III + 2 H(+) = coproporphyrin III + Fe(2+) [RHEA:49572]
